Pathway: D-Amino acid metabolism - Myotis brandtii (Brandt's bat)
KEGG pathway myb00470
Organism: Myotis brandtii (Brandt's bat) (Eukaryotes > Animals > Mammals > Chiroptera)
Derived from the reference map by orthology, which does not show that the pathway is active here.
Class: Metabolism > Metabolism of other amino acids

Reactions
- cis-4-Hydroxy-D-proline => 1-Pyrroline-4-hydroxy-2-carboxylate. cis-4-Hydroxy-D-proline + Oxygen <=> 1-Pyrroline-4-hydroxy-2-carboxylate + Hydrogen peroxide (R04221, EC 1.4.3.3). Catalysed by D-amino-acid oxidase: DAO (102240841).
- D-Ornithine => 5-Amino-2-oxopentanoic acid. D-Ornithine + H2O + Oxygen <=> 5-Amino-2-oxopentanoic acid + Ammonia + Hydrogen peroxide (R02457, EC 1.4.3.3). Catalysed by D-amino-acid oxidase: DAO.
- D-Arginine => 5-Guanidino-2-oxopentanoate. D-Arginine + H2O + Oxygen <=> 5-Guanidino-2-oxopentanoate + Ammonia + Hydrogen peroxide (R02923, EC 1.4.3.3). Catalysed by D-amino-acid oxidase: DAO.
- D-Aspartate => Oxaloacetate. D-Aspartate + H2O + Oxygen <=> Oxaloacetate + Ammonia + Hydrogen peroxide (R00359, EC 1.4.3.1). Catalysed by D-aspartate oxidase: DDO (102248406).
- D-Glutamine => D-Glutamate. D-Glutamine + H2O <=> D-Glutamate + Ammonia (R01579, EC 3.5.1.2). Catalysed by glutaminase: GLS2 (102242480), GLS (102243368).
- D-Glutamate => 5-Oxo-D-proline. D-Glutamate <=> 5-Oxo-D-proline + H2O (R01583, EC 4.2.1.48). Catalysed by D-glutamate cyclase: DGLUCY (102252495).
- L-Serine <=> D-Serine (R00589, EC 5.1.1.18). Catalysed by serine racemase: SRR (106723919).
- D-Proline => 1-Pyrroline-2-carboxylate. D-Proline + Oxygen <=> 1-Pyrroline-2-carboxylate + Hydrogen peroxide (R02894, EC 1.4.3.3). Catalysed by D-amino-acid oxidase: DAO.
